# One carbon pool by folate - Halotia branconii
KEGG pathway hbq00670
Organism: Halotia branconii (Prokaryotes > Bacteria > Cyanobacteriota > Halotia)
Genes are placed on KEGG's reference pathway by orthology. The organism may not use every step.
Class: Metabolism > Metabolism of cofactors and vitamins

C1-unit interconversion, prokaryotes (module M00140, partly present)
Step 1: Tetrahydrofolate <=> 5,10-Methylenetetrahydrofolate. 5,10-Methylenetetrahydrofolate + Glycine + H2O <=> Tetrahydrofolate + L-Serine (R00945, EC 2.1.2.1). Catalysed by glycine hydroxymethyltransferase: glyA (QI031_26960).
Step 2: 5,10-Methylenetetrahydrofolate <=> 5,10-Methenyltetrahydrofolate. 5,10-Methylenetetrahydrofolate + NADP+ <=> 5,10-Methenyltetrahydrofolate + NADPH (R01220, EC 1.5.1.5). Catalysed by methylenetetrahydrofolate dehydrogenase (NADP+) / methenyltetrahydrofolate cyclohydrolase: folD (QI031_03405).
Step 3: 5,10-Methenyltetrahydrofolate <=> 10-Formyltetrahydrofolate. 5,10-Methenyltetrahydrofolate + H2O <=> 10-Formyltetrahydrofolate + H+ (R01655, EC 3.5.4.9). Catalysed by methylenetetrahydrofolate dehydrogenase (NADP+) / methenyltetrahydrofolate cyclohydrolase: folD.
Step 4: 10-Formyltetrahydrofolate <=> Tetrahydrofolate. Reaction R00943. No gene is listed for this step.

Methionine degradation (module M00035, partly present)
Step 1: L-Methionine => S-Adenosyl-L-methionine. Orthophosphate + Diphosphate + S-Adenosyl-L-methionine <=> ATP + L-Methionine + H2O (R00177, EC 2.5.1.6). Catalysed by S-adenosylmethionine synthetase: metK (QI031_27850).
Step 2: S-Adenosyl-L-methionine => S-Adenosyl-L-homocysteine. S-Adenosyl-L-methionine + DNA cytosine <=> S-Adenosyl-L-homocysteine + 5-Methylcytosine in DNA (R04858, EC 2.1.1.37). Catalysed by DNA (cytosine-5)-methyltransferase 1: QI031_02170, QI031_22505, QI031_24815, QI031_30415.
Step 3: S-Adenosyl-L-homocysteine => L-Homocysteine. S-Adenosyl-L-homocysteine + H2O <=> Adenosine + L-Homocysteine (R00192, EC 3.13.2.1). Catalysed by adenosylhomocysteinase: ahcY (QI031_29135).
Step 4: L-Serine + L-Homocysteine => L-Cystathionine. Reaction R01290. No gene is listed for this step.

Further reactions
5-Methyltetrahydrofolate <=> Tetrahydrofolate. 5-Methyltetrahydrofolate + L-Homocysteine <=> Tetrahydrofolate + L-Methionine (R00946, EC 2.1.1.13). Catalysed by 5-methyltetrahydrofolate--homocysteine methyltransferase: metH (QI031_10970).
Tetrahydrofolate <=> 5,10-Methylenetetrahydrofolate. [Protein]-S8-aminomethyldihydrolipoyllysine + Tetrahydrofolate <=> Dihydrolipoylprotein + 5,10-Methylenetetrahydrofolate + Ammonia (R04125, EC 2.1.2.10). Catalysed by glycine cleavage system T protein (aminomethyltransferase): gcvT (QI031_10830).
5,10-Methylenetetrahydrofolate <=> Dihydrofolate. dUMP + 5,10-Methylenetetrahydrofolate <=> Dihydrofolate + dTMP (R02101, EC 2.1.1.45). Catalysed by thymidylate synthase: QI031_07140.
5,10-Methylenetetrahydrofolate => 5-Methyltetrahydrofolate. 5-Methyltetrahydrofolate + NAD+ <=> 5,10-Methylenetetrahydrofolate + NADH + H+ (R07168, EC 1.5.1.54). Catalysed by methylenetetrahydrofolate reductase (NADH): QI031_16510.
5,10-Methenyltetrahydrofolate => Folinic acid. Folinic acid <=> 5,10-Methenyltetrahydrofolate + H2O (R02300, EC 2.1.2.10). Catalysed by glycine cleavage system T protein (aminomethyltransferase): gcvT.
Folinic acid => 5,10-Methenyltetrahydrofolate. ATP + Folinic acid + H+ <=> ADP + Orthophosphate + 5,10-Methenyltetrahydrofolate (R02301, EC 6.3.3.2). Catalysed by 5-formyltetrahydrofolate cyclo-ligase: QI031_17540.
5,10-Methenyltetrahydrofolate => Tetrahydrofolate. 5'-Phosphoribosylglycinamide + 5,10-Methenyltetrahydrofolate + H2O <=> 5'-Phosphoribosyl-N-formylglycinamide + Tetrahydrofolate (R04326, EC 2.1.2.2). Catalysed by phosphoribosylglycinamide formyltransferase 1: purN (QI031_14210).
10-Formyltetrahydrofolate => Tetrahydrofolate. 10-Formyltetrahydrofolate + H2O <=> Formate + Tetrahydrofolate (R00944, EC 3.5.1.10). Catalysed by formyltetrahydrofolate deformylase: purU (QI031_03260).
10-Formyltetrahydrofolate <=> Tetrahydrofolate. 10-Formyltetrahydrofolate + 5'-Phosphoribosylglycinamide <=> Tetrahydrofolate + 5'-Phosphoribosyl-N-formylglycinamide (R04325, EC 2.1.2.2). Catalysed by phosphoribosylglycinamide formyltransferase 1: purN.
10-Formyltetrahydrofolate <=> Tetrahydrofolate. 10-Formyltetrahydrofolate + 1-(5'-Phosphoribosyl)-5-amino-4-imidazolecarboxamide <=> Tetrahydrofolate + 1-(5'-Phosphoribosyl)-5-formamido-4-imidazolecarboxamide (R04560, EC 2.1.2.3). Catalysed by phosphoribosylaminoimidazolecarboxamide formyltransferase / IMP cyclohydrolase: purH (QI031_13945).

Other genes on the map
gcvP (QI031_10840): aminomethyl-transferring glycine dehydrogenase [K00281; EC 1.4.4.2]
lpdA (QI031_08025): dihydrolipoyl dehydrogenase [K00382; EC 1.8.1.4]
gcvH (QI031_10835): glycine cleavage system protein GcvH [K02437]

Modules complete in this genome
Glycine cleavage system (M00621)
